Gut microbiome atlas model msp_0876: Alanine, aspartate and glutamate metabolism
Organism: unclassified Oscillospiraceae (metagenomic species pangenome msp_0876)
16 reactions.
The model file names no subsystems; reactions are grouped by the subsystem or pathway that their identifiers have in BiGG, VMH, KEGG or MetaCyc, so a group may be only a fragment of its pathway.

1. 2-Oxoglutaramate amidohydrolase, EC 3.5.1.3
   H2O + 2-Oxoglutaramate → NH3 + 2-Oxoglutarate  (cytosol)

2. L-glutamate:NAD+ oxidoreductase (transaminating), EC 1.4.1.14
   NADH + 2-Oxoglutarate + L-Glutamine + H+ → NAD + 2 L-Glutamate  (cytosol)

3. L-Glutamate:ammonia ligase (ADP-forming), EC 6.3.1.2
   ATP + NH3 + L-Glutamate → ADP + Phosphate + L-Glutamine + H+  (cytosol)

4. L-Glutamate:NADP+ oxidoreductase (transaminating), EC 1.4.1.13
   NADPH + 2-Oxoglutarate + L-Glutamine + H+ → NADP + 2 L-Glutamate  (cytosol)

5. L-Aspartate:2-oxoglutarate aminotransferase, EC 2.6.1.1
   2-Oxoglutarate + L-Aspartate ⇌ L-Glutamate + Oxaloacetate  (cytosol)

6. 4-Aminobutanoate:2-oxoglutarate aminotransferase, EC 2.6.1.19
   2-Oxoglutarate + GABA ⇌ L-Glutamate + 4-Oxobutanoate  (cytosol)

7. L-Glutamine amidohydrolase, EC 3.5.1.2, 3.5.1.38, 6.3.5.5
   H2O + L-Glutamine → NH3 + L-Glutamate  (cytosol)

8. L-aspartate:L-glutamine amido-ligase (AMP-forming), EC 6.3.5.4
   H2O + ATP + L-Aspartate + L-Glutamine → PPi + AMP + L-Glutamate + L-Asparagine  (cytosol)

9. L-Asparagine amidohydrolase, EC 3.5.1.1, 3.5.1.38
   H2O + L-Asparagine → NH3 + L-Aspartate  (cytosol)

10. L-Aspartate:ammonia ligase (AMP-forming), EC 6.3.1.1
   ATP + NH3 + L-Aspartate → PPi + AMP + L-Asparagine  (cytosol)

11. L-Aspartate ammonia-lyase, EC 3.5.1.38, 4.3.1.1
   L-Aspartate → NH3 + Fumarate  (cytosol)

12. L-Glutamine:D-fructose-6-phosphate aminotransferase (hexose, EC 2.6.1.16
   L-Glutamine + D-fructose-6-phosphate → L-Glutamate + D-Glucosamine phosphate  (cytosol)

13. L-Glutamate:NAD+ oxidoreductase (deaminating), EC 1.4.1.2, 1.4.1.3, 1.4.1.4
   NADH + NH3 + 2-Oxoglutarate + H+ → H2O + NAD + L-Glutamate  (cytosol)

14. L-Glutamate:NADP+ oxidoreductase (deaminating), EC 1.4.1.3, 1.4.1.4
   NADPH + NH3 + 2-Oxoglutarate + H+ → H2O + NADP + L-Glutamate  (cytosol)

15. 2-Oxosuccinamate amidohydrolase, EC 3.5.1.3
   H2O + 2-Oxosuccinamate → NH3 + Oxaloacetate  (cytosol)

16. N-(L-Argininosuccinate) arginie-lyase, EC 4.3.2.1
   L-Argininosuccinate → L-Arginine + Fumarate  (cytosol)